# Glycerolipid metabolism - Thermophilibacter immobilis
KEGG pathway tio00561
Organism: Thermophilibacter immobilis (Prokaryotes > Bacteria > Actinomycetota > Thermophilibacter)
Derived from the reference map by orthology, which does not show that the pathway is active here.
Only part of this genome's gene assignments is listed here.
Class: Metabolism > Lipid metabolism

[Reactions]
- Acyl phosphate + sn-Glycerol 3-phosphate => 1-Acyl-sn-glycerol 3-phosphate. Acyl phosphate + sn-Glycerol 3-phosphate <=> 1-Acyl-sn-glycerol 3-phosphate + Orthophosphate (R12241, EC 2.3.1.275). Catalysed by acyl phosphate:glycerol-3-phosphate acyltransferase: INP52_05145.
- Glycerol <=> Glycerone. Glycerol + NAD+ <=> Glycerone + NADH + H+ (R01034, EC 1.1.1.6). Catalysed by glycerol dehydrogenase: INP52_06975.
- D-Glycerate => 2-Phospho-D-glycerate. D-Glycerate + ATP <=> 2-Phospho-D-glycerate + ADP (R08572, EC 2.7.1.165). Catalysed by glycerate 2-kinase: INP52_04825, INP52_06795.
- Acyl-[acyl-carrier protein] => Acyl phosphate. Acyl-[acyl-carrier protein] + Orthophosphate <=> Acyl phosphate + Acyl-carrier protein (R12240, EC 2.3.1.274). Catalysed by phosphate acyltransferase: plsX (INP52_04305).
